MapMan bin: RNA processing > pre-mRNA splicing > U6-associated LSm accessory ribonucleoprotein complex > component LSm7
Species: Carica papaya
Database: MapMan bin assignment (PLAZA 5.0)
Identifier: 16.2.3.7
Parent bin: RNA processing > pre-mRNA splicing > U6-associated LSm accessory ribonucleoprotein complex

Genes assigned to this bin (1):
- Cpa.g.sc3559.1
